Organism: Cyanidioschyzon merolae
Source: MapMan bin assignment (Mercator4 X4, Ensembl Plants 39)

Genes assigned to this bin (1):
- CYME_CMI132C (U3 snoRNP component Sof1p)

MapMan bin: Protein biosynthesis > cytosolic ribosome > small subunit (SSU) > SSU processome > Sof1 assembly factor
Identifier: 17.1.2.2.5
Parent bin: Protein biosynthesis > cytosolic ribosome > small subunit (SSU) > SSU processome
